Receptor: BDKRB2
Organism: Sus scrofa
Protein name: B2 bradykinin receptor

Ligands in cell-cell communication lists:
1. ACE (Angiotensin-converting enzyme): listed by ConnectomeDB2025; inferred from the human pair; PMID 10748135
2. KNG1: listed by ConnectomeDB2025; inferred from the human pair; PMID 34518695, 35132089, 8302267